Pathway: Base excision repair - Parascardovia denticolens
KEGG pathway pdo03410
Organism: Parascardovia denticolens (Prokaryotes > Bacteria > Actinomycetota > Parascardovia)
Projected from a reference pathway through KEGG orthologs, so not all of it need apply to this organism.
Class: Genetic Information Processing > Replication and repair

Base excision repair (BER) is the predominant DNA damage repair pathway for the processing of small base lesions, derived from oxidation and alkylation damages. BER is normally defined as DNA repair initiated by lesion-specific DNA glycosylases and completed by either of the two sub-pathways: short-patch BER where only one nucleotide is replaced and long-patch BER where 2-13 nucleotides are replaced. Each sub-pathway of BER relies on the formation of protein complexes that assemble at the site of the DNA lesion and facilitate repair in a coordinated fashion. This process of complex formation appears to provide an increase in specificity and efficiency to the BER pathway, thereby facilitating the maintenance of genome integrity by preventing the accumulation of highly toxic repair intermediates.

## Genes
  PSDT_0228: endonuclease III [K10773; EC 3.2.2.-, 4.2.99.18]
  PSDT_0459: uracil-DNA glycosylase [K03648; EC 3.2.2.27]
  PSDT_1178: putative adenine glycosylase [K03575; EC 3.2.2.31]
  PSDT_0710: putative exodeoxyribonuclease [K01142; EC 3.1.11.2]
  PSDT_0923: DNA polymerase I [K02335; EC 2.7.7.7]
  PSDT_0985: DNA ligase [K01972; EC 6.5.1.2]
